Organism: Quercus lobata
Source: MapMan bin assignment (PLAZA 5.0)

Genes assigned to this bin (8):
CYB-1 QL09p014238 LOC115971227 LOC115978083 LOC115981906 QL93p1873_0068 LOC115971329 LOC115979026

MapMan bin: Redox homeostasis > ascorbate-based redox regulation > cyt-b561 electron shuttle hemoprotein (CYBASC)
Identifier: 10.5.5
Parent bin: Redox homeostasis > ascorbate-based redox regulation
